H2ac18
Organism: Rattus norvegicus (translated from human by orthology)
Evidence: text mining, prediction, high-throughput screens or automatic expansion of pathway diagrams; not curated as such by hand
Identifier: P0CC09
Protein name: Histone H2A type 2-A

Text-mined or predicted regulation:
- A0A8I6AW38 acts on H2ac18 [REACH; PMID 21501031, 25590866, 25849309, 28870132]
- LOC102553848 acts on H2ac18 [REACH; PMID 21501031, 25590866, 25849309, 28870132]
- Ccdc6 acts on H2ac18 [REACH; PMID 22655027, 24059746, 25970781]
- Hmga2 acts on H2ac18 [REACH, Sparser; PMID 17222355, 26045162, 29914080]
- A6JM14 acts on H2ac18 [REACH; PMID 25487737, 26500027]
- Aurkb (Aurora kinase B) acts on H2ac18 [REACH, RLIMS-P, Sparser; PMID 27389782, 31982864]
- Pbk acts on H2ac18 [REACH, RLIMS-P, Sparser; PMID 27016423, 28404919]
- Tp53 (Cellular tumor antigen p53) acts on H2ac18 [REACH; PMID 15177039, 24413150]
- A0A0G2K8L3 acts on H2ac18 [REACH; PMID 26633535]
- A0A0U5J7B5 acts on H2ac18 [REACH, Sparser; PMID 25277183]
- A0A8I6A306 acts on H2ac18 [REACH; PMID 35258628]
- A0A8I6AJB8 acts on H2ac18 [REACH; PMID 23240041]
- A0A8I6AMA1 acts on H2ac18 [REACH; PMID 26068589]
- A6HHT5 acts on H2ac18 [Reactome; PMID 17312021]
- Apc acts on H2ac18 [RLIMS-P; PMID 18454178]
- Egf acts on H2ac18 [RLIMS-P, Sparser; PMID 21224359]
- Eln acts on H2ac18 [Sparser; PMID 23772364]
- Ets2 acts on H2ac18 [REACH, Sparser; PMID 22247964]
- F1M556 acts on H2ac18 [REACH, Sparser; PMID 27558312]
- Fbp1 (Fructose-1,6-bisphosphatase 1) acts on H2ac18 [REACH; PMID 29312595]
- Fn1 acts on H2ac18 [REACH; PMID 21567080]
- Fos (Protein c-Fos) acts on H2ac18 [REACH; PMID 33256213]
- Igbp1 (Immunoglobulin-binding protein 1) acts on H2ac18 [Sparser; PMID 33737606]
- Itga4 acts on H2ac18 [Sparser; PMID 33737606]
- Prkca acts on H2ac18 [NetworKIN; PMID 17570479]
- Prkg1 acts on H2ac18 [NetworKIN; PMID 17570479]
- Ran (GTP-binding nuclear protein Ran) acts on H2ac18 [REACH; PMID 26864624]
- Rcc1 acts on H2ac18 [REACH; PMID 26864624]
- Rpa2 (Replication protein A 32 kDa subunit) acts on H2ac18 [REACH; PMID 26183880]
- Slk acts on H2ac18 [REACH; PMID 26941327]
- Thg1l (Probable tRNA(His) guanylyltransferase) acts on H2ac18 [Sparser; PMID 26552700]
- Timm8a (Mitochondrial import inner membrane translocase subunit Tim8 A) acts on H2ac18 [REACH, Sparser; PMID 27558312]
- Tlk2 acts on H2ac18 [REACH; PMID 30101194]
- Trim28 (Transcription intermediary factor 1-beta) acts on H2ac18 [REACH; PMID 26864624]
- Signalling regulators without a cited paper, each acts on H2ac18: Eya4 [Reactome]
- Fos (Protein c-Fos) regulates transcription of H2ac18 [ENCODE-proximal, PAZAR, DoRothEA confidence D; PMID 20139302]
- Lef1 induces transcription of H2ac18 [ExTRI; PMID 22431734]
- Tbp regulates transcription of H2ac18 [ENCODE-proximal, PAZAR, DoRothEA confidence D; PMID 7642525]
- Transcription factors without a cited paper, each regulates transcription of H2ac18: A0A8I5ZMQ8 [ENCODE-distal, ENCODE-proximal, PAZAR, DoRothEA confidence D]; A6IXY6, A6JIQ4, A6K7B1, A6KID6, Fosl2, Hnf4g, Rad21, Rxra [ENCODE-distal]; A6J8V5, A6JNT8, Bclaf1, Bdp1, Gata1, Gtf2b, Gtf2f1, Kat2a, Mxi1, Nelfe, Nfkb1, Nfya, Nfyb, Nr3c1, Polr3a, Sin3a, Sirt6, Srebf1, Taf1, Taf7, Tal1, Tcf12, Trim28, Yy1 [ENCODE-proximal]; A6JMJ5, A6JX14, Cebpd, Sp4, Thap1, Zfx [ReMap, DoRothEA confidence D]; A6KC47, Egr1, Esr1, Foxp1, Gata3, Tfap2c, Zfp263 [PAZAR, DoRothEA confidence D]; Cebpb, Ep300, Jun, Jund, Maff, Sp1 [ENCODE-distal, ENCODE-proximal]; Ets1 [ENCODE-proximal, PAZAR, ReMap, DoRothEA confidence D]; Foxa1 [ENCODE-distal, HOCOMOCO, JASPAR, PAZAR, DoRothEA confidence C]; Foxm1 [HOCOMOCO, ReMap, DoRothEA confidence C]; Gata2 [ENCODE-proximal, PAZAR, DoRothEA confidence D]; Hnf4a [ENCODE-distal, PAZAR, DoRothEA confidence D]; Irf3 [ENCODE-proximal, ReMap, DoRothEA confidence D]
- Phosphorylation at Ser17 by A6J4J4 [REACH, Sparser; PMID 15279774, 22559321]; A0A8I6AMA1 [REACH; PMID 26068589]